Organism: Nostocoides japonicum T1-X7. Proteins placed by automatic annotation (unreviewed entries).

Sub-pathway: phenylpyruvate from prephenate
Step 1 of 1: prephenate dehydratase (EC 4.2.1.51). Genes: pheA (BN12_1290003, A0A077LUS3)
  prephenate + H(+) = 3-phenylpyruvate + CO2 + H2O [RHEA:21648]

Pathway: L-phenylalanine biosynthesis (amino-acid biosynthesis) in Nostocoides japonicum T1-X7.
